Pentose phosphate pathway in Azospirillum thermophilum

Class: Carbohydrate degradation. Proteins placed by automatic annotation (unreviewed entries).

Sub-pathway: D-glyceraldehyde 3-phosphate and beta-D-fructose 6-phosphate from D-ribose 5-phosphate and D-xylulose 5-phosphate (non-oxidative stage)
Step 2 of 3: transaldolase (EC 2.2.1.2). Genes: fsa (DEW08_15500, A0A2S2CSJ2)
  D-sedoheptulose 7-phosphate + D-glyceraldehyde 3-phosphate = D-erythrose 4-phosphate + beta-D-fructose 6-phosphate [RHEA:17053]

Sub-pathway: D-ribulose 5-phosphate from D-glucose 6-phosphate (oxidative stage)
Step 1 of 3: glucose-6-phosphate dehydrogenase (NADP(+)) (EC 1.1.1.49); glucose-6-phosphate dehydrogenase [NAD(P)(+)] (EC 1.1.1.363). Genes: zwf (DEW08_20530, A0A2S2CVA4)
  D-glucose 6-phosphate + NADP(+) = 6-phospho-D-glucono-1,5-lactone + NADPH + H(+) [RHEA:15841]
Step 2 of 3: 6-phosphogluconolactonase (EC 3.1.1.31). Genes: pgl (DEW08_20525, A0A2S2CVY8)
  6-phospho-D-glucono-1,5-lactone + H2O = 6-phospho-D-gluconate + H(+) [RHEA:12556]
